A KEGG organism pathway
Organism: Sebaldella termitidis (Prokaryotes > Bacteria > Fusobacteriota > Sebaldella)
The steps and any description are KEGG's general ones. This genome's genes are matched to them by orthology.

Reaction sequence 1
(1) L-Aspartate => 4-Phospho-L-aspartate. ATP + L-Aspartate <=> ADP + 4-Phospho-L-aspartate (R00480, EC 2.7.2.4). Catalysed by aspartate kinase: Sterm_2990, Sterm_3014.
(2) 4-Phospho-L-aspartate => L-Aspartate 4-semialdehyde. L-Aspartate 4-semialdehyde + Orthophosphate + NADP+ <=> 4-Phospho-L-aspartate + NADPH + H+ (R02291, EC 1.2.1.11). Catalysed by aspartate-semialdehyde dehydrogenase: Sterm_2986.
(3) L-Aspartate 4-semialdehyde <=> L-Homoserine. L-Homoserine + NAD+ <=> L-Aspartate 4-semialdehyde + NADH + H+ (R01773, EC 1.1.1.3). Catalysed by homoserine dehydrogenase: Sterm_3015. Alternatively: L-Homoserine + NADP+ <=> L-Aspartate 4-semialdehyde + NADPH + H+ (R01775, EC 1.1.1.3). Catalysed by homoserine dehydrogenase: Sterm_3015.
(4) L-Homoserine => O-Phospho-L-homoserine. ATP + L-Homoserine <=> ADP + O-Phospho-L-homoserine (R01771, EC 2.7.1.39). Catalysed by homoserine kinase: Sterm_2698.
(5) O-Phospho-L-homoserine => L-Threonine. O-Phospho-L-homoserine + H2O <=> L-Threonine + Orthophosphate (R01466, EC 4.2.3.1). Catalysed by threonine synthase: Sterm_2268.

Further reactions
* Glycine <=> L-Serine. 5,10-Methylenetetrahydrofolate + Glycine + H2O <=> Tetrahydrofolate + L-Serine (R00945, EC 2.1.2.1). Catalysed by glycine hydroxymethyltransferase: Sterm_2327.
* L-Serine => Pyruvate. L-Serine <=> Pyruvate + Ammonia (R00220, EC 4.3.1.17, 4.3.1.19). Catalysed by L-serine dehydratase: Sterm_2070; threonine dehydratase: Sterm_0103.
* 3-Phospho-D-glycerate <=> 3-Phosphonooxypyruvate. 3-Phospho-D-glycerate + NAD+ <=> 3-Phosphonooxypyruvate + NADH + H+ (R01513, EC 1.1.1.95). Catalysed by D-3-phosphoglycerate dehydrogenase / 2-oxoglutarate reductase: Sterm_2699, Sterm_3551.
* Dihydrolipoylprotein => Lipoylprotein. Dihydrolipoylprotein + NAD+ <=> Lipoylprotein + NADH + H+ (R03815, EC 1.8.1.4). Catalysed by dihydrolipoyl dehydrogenase: Sterm_0026, Sterm_3769.
* L-Allothreonine => L-2-Amino-3-oxobutanoic acid. L-Allothreonine + NADP+ <=> L-2-Amino-3-oxobutanoic acid + NADPH + H+ (R10851, EC 1.1.1.381). Catalysed by 3-hydroxy acid dehydrogenase / malonic semialdehyde reductase: Sterm_2647.
* L-Threonine => 2-Oxobutanoate. L-Threonine <=> 2-Oxobutanoate + Ammonia (R00996, EC 4.3.1.19). Catalysed by threonine dehydratase: Sterm_0103.
* L-Serine => L-Tryptophan. L-Serine + Indoleglycerol phosphate <=> L-Tryptophan + D-Glyceraldehyde 3-phosphate + H2O (R02722, EC 4.2.1.20). Catalysed by tryptophan synthase alpha chain: Sterm_3306; tryptophan synthase beta chain: Sterm_3305.
* D-Glycerate => 2-Phospho-D-glycerate. D-Glycerate + ATP <=> 2-Phospho-D-glycerate + ADP (R08572, EC 2.7.1.165). Catalysed by glycerate 2-kinase: Sterm_3602.
* 2-Phospho-D-glycerate <=> 3-Phospho-D-glycerate (R01518, EC 5.4.2.11, 5.4.2.12). Catalysed by 2,3-bisphosphoglycerate-dependent phosphoglycerate mutase: Sterm_0601; 2,3-bisphosphoglycerate-independent phosphoglycerate mutase: Sterm_1123.

The pathway described above: Glycine, serine and threonine metabolism - Sebaldella termitidis
KEGG pathway str00260
Class: Metabolism > Amino acid metabolism

Serine is derived from 3-phospho-D-glycerate, an intermediate of glycolysis, and glycine is derived from serine. Threonine is an essential amino acid, which animals cannot synthesize. In bacteria and plants, threonine is derived from aspartate.

Modules complete in this genome
* Threonine biosynthesis, aspartate => homoserine => threonine (M00018)
